Target: Rps19bp1
Organism: Rattus norvegicus (translated from human by orthology)
Evidence: text mining, prediction, high-throughput screens or automatic expansion of pathway diagrams; not curated as such by hand
Identifier: A0A0U1RRW3

Text-mined or predicted regulation:
- Transcription factors without a cited paper, each regulates transcription of Rps19bp1: A0A8I5ZMQ8, Egr1, Ets1, Fos, Foxa1, Foxp1, Hnf4a, Runx1, Tfap2c [PAZAR, DoRothEA confidence D]; A0A8I5ZRK7, Elk1, Etv1, Klf1, Mbd1, Tead2, Zkscan1 [ReMap, DoRothEA confidence D]; Jund [ENCODE-proximal]